Regulon: Aradu.P9J09 targets
Species: Arachis duranensis
Database: PlantRegMap
Method: promoter motif matches that lie in conserved elements or pass the FunTFBS conservation filter

Targets with a functional binding site (FunTFBS) (47):
Aradu.V0B1P, Aradu.31UBA, Aradu.H5ED7, Aradu.7F7LP, Aradu.T98VT, Aradu.R7JCU, Aradu.S9QGV, Aradu.1K9RY, Aradu.YV5Z0, Aradu.NI3KM, Aradu.3H35T, Aradu.AU74Y, Aradu.9661M, Aradu.5P7KT, Aradu.VEI62, Aradu.7HD47, Aradu.V02P7, Aradu.N2D1U, Aradu.T8M8U, Aradu.E177P, Aradu.A800N, Aradu.FWK6L, Aradu.8G7CT, Aradu.C8ZMR, Aradu.XI9XH,
Aradu.BF8NJ, Aradu.K7TJG, Aradu.6L9TM, Aradu.393MX, Aradu.88M7D, Aradu.QVF0N, Aradu.R14G0, Aradu.WW2SY, Aradu.A5HXI, Aradu.LWU2M, Aradu.G5LF8, Aradu.7X5EV, Aradu.23DFM, Aradu.1C5Z6, Aradu.89I67, Aradu.L9R8I, Aradu.LQK8F, Aradu.CNS98, Aradu.5ZC0V, Aradu.23Z4K, Aradu.W87GJ, Aradu.V5DSP

Targets with a motif in a conserved element (246):
Aradu.Q0NF8, Aradu.ASH01, Aradu.JT5HU, Aradu.RM7DE, Aradu.768A8, Aradu.ST5ZJ, Aradu.Y8IAI, Aradu.EXN4Y, Aradu.DVE7S, Aradu.3P5DT, Aradu.7GQ9E, Aradu.K3RLW, Aradu.A79DM, Aradu.XM6E6, Aradu.3T61M, Aradu.R4JGP, Aradu.EV8G8, Aradu.8TG7Z, Aradu.CXJ1A, Aradu.9CA80, Aradu.85FQ7, Aradu.3PW83, Aradu.W3SRB, Aradu.LM14U, Aradu.9L2RT,
Aradu.CSN5D, Aradu.RW91L, Aradu.UIA0J, Aradu.JG113, Aradu.PJ8QC, Aradu.0HX8D, Aradu.0D5TR, Aradu.VD33L, Aradu.WFL8Z, Aradu.Z4EVV, Aradu.82QHZ, Aradu.M4ZYN, Aradu.M34CM, Aradu.31ZLJ, Aradu.4N852, Aradu.HVU05, Aradu.21AU1, Aradu.R2082, Aradu.WG73C, Aradu.ELJ56, Aradu.GL2DQ, Aradu.2I32N, Aradu.NC5JV, Aradu.JB1F3, Aradu.CTP8M,
Aradu.N4W3T, Aradu.KUT09, Aradu.E5WTS, Aradu.Y1F2J, Aradu.920XA, Aradu.T45BF, Aradu.E8BQZ, Aradu.EG1H0, Aradu.ZUG9I, Aradu.B353U, Aradu.Z07JX, Aradu.61FJ2, Aradu.B5TNQ, Aradu.WKA92, Aradu.A32JJ, Aradu.F7VPP, Aradu.X3GS1, Aradu.N8VJ2, Aradu.H6J6H, Aradu.8H2B0, Aradu.ETS05, Aradu.UYR4V, Aradu.XD5SD, Aradu.0H2L9, Aradu.29IAA,
Aradu.X23MZ, Aradu.ZAK9S, Aradu.Z561G, Aradu.ZY91A, Aradu.TQ9JU, Aradu.5Z56U, Aradu.22C6J, Aradu.N2G7A, Aradu.F7E8U, Aradu.0YU5H, Aradu.T35UC, Aradu.Y933B, Aradu.3N4WU, Aradu.CM5QW, Aradu.MM6MH, Aradu.59RNH, Aradu.J3P01, Aradu.M0PP9, Aradu.6C6YV, Aradu.K3JP3, Aradu.92MYK, Aradu.LD7BF, Aradu.7E3FL, Aradu.3Q3XZ, Aradu.7S3KY,
Aradu.AA2QE, Aradu.HPM23, Aradu.2V8U8, Aradu.P3568, Aradu.TI0Z7, Aradu.LTB25, Aradu.VZQ81, Aradu.V4JPN, Aradu.A0LLL, Aradu.5M9YB, Aradu.4W183, Aradu.GE83I, Aradu.RS1R5, Aradu.QCH7F, Aradu.LXN93, Aradu.YUY1S, Aradu.33E6H, Aradu.K19W1, Aradu.K3NKF, Aradu.AE5P7, Aradu.51KU5, Aradu.E64KY, Aradu.12EER, Aradu.T5PPZ, Aradu.A1BA5,
Aradu.WF86F, Aradu.V9U81, Aradu.902BX, Aradu.BMZ84, Aradu.F9M07, Aradu.GF6X9, Aradu.5N0BY, Aradu.H8AL3, Aradu.U5DG8, Aradu.T0KE9, Aradu.EF798, Aradu.1V1M2, Aradu.5E5UI, Aradu.WJZ15, Aradu.2CK5F, Aradu.W9J8W, Aradu.2T2XJ, Aradu.7N75D, Aradu.FK6DC, Aradu.FDA9D, Aradu.5I03J, Aradu.1S19J, Aradu.PY08C, Aradu.44Z6R, Aradu.8JT9Q,
Aradu.H0SGA, Aradu.4IC4Q, Aradu.R082J, Aradu.V9D7S, Aradu.J2EE7, Aradu.S2VPA, Aradu.I94L5, Aradu.WB7Y4, Aradu.NGF0Q, Aradu.N3KMZ, Aradu.D2EC5, Aradu.BH39W, Aradu.W7D7X, Aradu.B0DQA, Aradu.B9V6Z, Aradu.F3U4Z, Aradu.CD8IH, Aradu.U07QV, Aradu.DLS5S, Aradu.Q5BZB, Aradu.6SC3T, Aradu.Y966U, Aradu.TJX3Q, Aradu.C6FGN, Aradu.UT5TU,
Aradu.CG86T, Aradu.76YTI, Aradu.4G8YD, Aradu.BK9FC, Aradu.HJ587, Aradu.MK3V6, Aradu.T3Z7L, Aradu.46DHP, Aradu.6B025, Aradu.UY1G3, Aradu.SA2KN, Aradu.56K2N, Aradu.IYJ7N, Aradu.5Y6NX, Aradu.KI4TB, Aradu.B1CT2, Aradu.FA64P, Aradu.KZY8I, Aradu.FZ0TC, Aradu.85JWF, Aradu.M1252, Aradu.SLM5J, Aradu.G8TL9, Aradu.Q3XX4, Aradu.U7TY3,
Aradu.20H38, Aradu.SD4RL, Aradu.5FM79, Aradu.M2JBM, Aradu.V0IFJ, Aradu.I1HBD, Aradu.S1HAS, Aradu.W58FE, Aradu.M29FV, Aradu.KY6HN, Aradu.Z0RM4, Aradu.GY08R, Aradu.8669P, Aradu.X4JYD, Aradu.HMD35, Aradu.2S2J8, Aradu.ZS3RY, Aradu.56ICC, Aradu.NYP4Z, Aradu.E9CVQ, Aradu.RP61F, Aradu.P1EWT, Aradu.8LT75, Aradu.X0HV2, Aradu.2F17T,
Aradu.IW8J6, Aradu.I0DSK, Aradu.91M2N, Aradu.JM1K2, Aradu.IDL6T, Aradu.ZJQ7J, Aradu.V81ZJ, Aradu.AF7PL, Aradu.T8SPL, Aradu.L5T1V, Aradu.JG252, Aradu.B29D3, Aradu.FBX83, Aradu.3D7EY, Aradu.8567N, Aradu.605LG, Aradu.P00A1, Aradu.M59E5, Aradu.PU85I, Aradu.ZPG2H, Aradu.HT2KR
